CDP-diacylglycerol biosynthesis in Penicillium solitum

Class: Phospholipid metabolism. Proteins placed by automatic annotation (unreviewed entries).

Sub-pathway: CDP-diacylglycerol from sn-glycerol 3-phosphate
Step 3 of 3: phosphatidate cytidylyltransferase (EC 2.7.7.41). Genes: PENSOL_c008G01108 (A0A1V6RC94)
  a 1,2-diacyl-sn-glycero-3-phosphate + CTP + H(+) = a CDP-1,2-diacyl-sn-glycerol + diphosphate [RHEA:16229]

Not placed at a step:
Other members. Genes: PENSOL_c058G08955 (A0A1V6QMC6)
